UDP-N-acetyl-alpha-D-glucosamine biosynthesis in Nocardioides marmotae

Class: Nucleotide-sugar biosynthesis. Proteins placed by automatic annotation (unreviewed entries).

Sub-pathway: UDP-N-acetyl-alpha-D-glucosamine from N-acetyl-alpha-D-glucosamine 1-phosphate
Step 1 of 1: UDP-N-acetylglucosamine diphosphorylase (EC 2.7.7.23); glucosamine-1-phosphate N-acetyltransferase (EC 2.3.1.157). Genes: glmU (GGQ22_03255, A0A6I3IZF9)
  N-acetyl-alpha-D-glucosamine 1-phosphate + UTP + H(+) = UDP-N-acetyl-alpha-D-glucosamine + diphosphate [RHEA:13509]
  alpha-D-glucosamine 1-phosphate + acetyl-CoA = N-acetyl-alpha-D-glucosamine 1-phosphate + CoA + H(+) [RHEA:13725]
